Butanoate metabolism in Sediminibacterium salmoneum NBRC 103935
Subsystem of AGORA2 Sediminibacterium salmoneum NBRC 103935, a genome-scale metabolic model of Sediminibacterium salmoneum NBRC 103935, version 2.01. It holds 4 reactions and 6 genes.

1. acyl-CoA dehydrogenase (butanoyl-CoA), EC 1.3.8.1
   crotonoyl-CoA(4-) + proton + Nicotinamide adenine dinucleotide - reduced <-> Butanoyl-CoA + Nicotinamide adenine dinucleotide  (cytosol)
   Genes: (P767_RS0114005 or P767_RS0113035) or P767_RS0104105

2. acyl-CoA dehydrogenase (hexanoyl-CoA), EC 1.3.8.1
   proton + trans-Hex-2-enoyl-CoA + Nicotinamide adenine dinucleotide - reduced <-> Hexanoyl-CoA (n-C6:0CoA) + Nicotinamide adenine dinucleotide  (cytosol)
   Genes: P767_RS0114005 or P767_RS0113035

3. Hydroxymethylglutaryl-CoA lyase, EC 4.1.3.4
   Hydroxymethylglutaryl-CoA -> Acetoacetate + Acetyl-CoA  (cytosol)
   Genes: P767_RS0106350

4. acetoacetyl-CoA reductase reversible
   Acetoacetyl-CoA + proton + Nicotinamide adenine dinucleotide phosphate - reduced -> (S)-3-hydroxybutanoyl-CoA(4-) + Nicotinamide adenine dinucleotide phosphate  (cytosol)
   Genes: P767_RS0100965 or P767_RS0109905